Receptor: Os07g0538200
Organism: Oryza sativa Japonica Group

Ligands in cell-cell communication lists:
- Os01g0801500: listed by PlantPhoneDB; from orthologs
- Os02g0802200: listed by PlantPhoneDB; from orthologs
- Os05g0495900: listed by PlantPhoneDB; from orthologs
- Os06g0179000: listed by PlantPhoneDB; from orthologs
- Os09g0482200: listed by PlantPhoneDB; from orthologs